S-adenosylmethioninamine biosynthesis in Chroicocephalus maculipennis

Class: Amine and polyamine biosynthesis. Proteins placed by automatic annotation (unreviewed entries).

Sub-pathway: S-adenosylmethioninamine from S-adenosyl-L-methionine
Step 1 of 1: adenosylmethionine decarboxylase (EC 4.1.1.50). Genes: Amd1 (CHRMAC_R02544, A0A7K5NM69)
  S-adenosyl-L-methionine + H(+) = S-adenosyl 3-(methylsulfanyl)propylamine + CO2 [RHEA:15981]
